Valine, leucine and isoleucine degradation in Culex quinquefasciatus
Subsystem of Path2Models BMID000000141277, a genome-scale metabolic model of Culex quinquefasciatus. It holds 35 reactions and 34 genes.
The model assigns no subsystems; reactions are grouped by the KEGG pathway of their KEGG reaction, so a group may be only a fragment of its pathway. Arrows are two-way because the pipeline did not curate directions.

- acetoacetate + succinyl-CoA(5-) <=> acetoacetyl-CoA(4-) + succinate(2-) in the intracellular. succinyl-CoA:acetoacetate CoA-transferase (EC 2.8.3.5), encoded by CpipJ_CPIJ011934. KEGG R00410.
- CoA + acetoacetyl-CoA(4-) <=> 2 acetyl-CoA(4-) in the intracellular. Acetyl-CoA:acetyl-CoA C-acetyltransferase (EC 2.3.1.16, 2.3.1.9), encoded by CpipJ_CPIJ015227 or CpipJ_CPIJ019232. KEGG R00238.
- H(+) + CoA + (3S)-3-hydroxy-3-methylglutaryl-CoA(5-) <=> acetoacetyl-CoA(4-) + H2O + acetyl-CoA(4-) in the intracellular. acetyl-CoA:acetoacetyl-CoA C-acetyltransferase (thioester-hydrolysing, carboxymethyl-forming) (EC 2.3.3.10, 4.1.3.5), encoded by CpipJ_CPIJ002065. KEGG R01978.
- acetoacetate + acetyl-CoA(4-) <=> (3S)-3-hydroxy-3-methylglutaryl-CoA(5-) in the intracellular. (S)-3-hydroxy-3-methylglutaryl-CoA acetoacetate-lyase (acetyl-CoA-forming) (EC 4.1.3.4), encoded by CpipJ_CPIJ001976. KEGG R01360.
- H2O + 3-methylglutaconyl-CoA <=> (3S)-3-hydroxy-3-methylglutaryl-CoA(5-) in the intracellular. (S)-3-Hydroxy-3-methylglutaryl-CoA hydro-lyase (trans-3-methylglutaconyl-CoA-forming) (EC 4.2.1.18), encoded by CpipJ_CPIJ006767. KEGG R02085.
- CoA + 2-methylacetoacetyl-CoA(4-) <=> acetyl-CoA(4-) + propionyl-CoA(4-) in the intracellular. acetyl-CoA:propanoyl-CoA 2-C-acetyltransferase (EC 2.3.1.16, 2.3.1.9), encoded by CpipJ_CPIJ002342 or CpipJ_CPIJ018065. KEGG R00927.
- CoA + NAD(+) + (S)-methylmalonate semialdehyde <=> NADH(2-) + CO(2) + propionyl-CoA(4-) in the intracellular. (S)-Methylmalonate semialdehyde:NAD+ oxidoreductase (CoA-propanoylating) (EC 1.2.1.27), encoded by CpipJ_CPIJ009984. KEGG R00935.
- 2 H(+) + (S)-3-methyl-2-oxovalerate + Thiamine diphosphate <=> CO(2) + 2-Methyl-1-hydroxybutyl-TPP in the intracellular. R07603 (EC 1.2.4.4), encoded by CpipJ_CPIJ011779 or CpipJ_CPIJ014532. KEGG R07603.
- H(+) + [Dihydrolipoyllysine-residue (2-methylpropanoyl)transferase] S-(2-methylbutanoyl)dihydrolipoyllysine + Thiamine diphosphate <=> 2-Methyl-1-hydroxybutyl-TPP + Enzyme N6-(lipoyl)lysine in the intracellular. R07604 (EC 1.2.4.4), encoded by CpipJ_CPIJ011779 or CpipJ_CPIJ014532. KEGG R07604.
- H(+) + NADH(2-) + Enzyme N6-(lipoyl)lysine <=> dihydrolipoylprotein + NAD(+) in the intracellular. enzyme N6-(dihydrolipoyl)lysine:NAD+ oxidoreductase (EC 1.8.1.4), encoded by CpipJ_CPIJ019726 or CpipJ_CPIJ004049 or CpipJ_CPIJ007338. KEGG R07618.
- dihydrolipoylprotein + 2-methylbutanoyl-CoA <=> CoA + [Dihydrolipoyllysine-residue (2-methylpropanoyl)transferase] S-(2-methylbutanoyl)dihydrolipoyllysine in the intracellular. (S)-2-methylbutanoyl-CoA:enzyme N6-(dihydrolipoyl)lysine S-(2-methylbutanoyl)transferase (EC 2.3.1.168), encoded by CpipJ_CPIJ006326. KEGG R03174.
- dihydrolipoylprotein + isobutyryl-CoA <=> CoA + [Dihydrolipoyllysine-residue (2-methylpropanoyl)transferase] S-(2-methylpropanoyl)dihydrolipoyllysine in the intracellular. 2-methylpropanoyl-CoA:enzyme N6-(dihydrolipoyl)lysine S-(2-methylpropanoyl)transferase (EC 2.3.1.168), encoded by CpipJ_CPIJ006326. KEGG R02662.
- H(+) + [Dihydrolipoyllysine-residue (2-methylpropanoyl)transferase] S-(2-methylpropanoyl)dihydrolipoyllysine + Thiamine diphosphate <=> 2-Methyl-1-hydroxypropyl-TPP + Enzyme N6-(lipoyl)lysine in the intracellular. R07600 (EC 1.2.4.4), encoded by CpipJ_CPIJ011779 or CpipJ_CPIJ014532. KEGG R07600.
- 2 H(+) + 3-methyl-2-oxobutanoate + Thiamine diphosphate <=> CO(2) + 2-Methyl-1-hydroxypropyl-TPP in the intracellular. R07599 (EC 1.2.4.4), encoded by CpipJ_CPIJ011779 or CpipJ_CPIJ014532. KEGG R07599.
- 2 H(+) + 4-methyl-2-oxopentanoate + Thiamine diphosphate <=> CO(2) + 3-Methyl-1-hydroxybutyl-TPP in the intracellular. R07601 (EC 1.2.4.4), encoded by CpipJ_CPIJ011779 or CpipJ_CPIJ014532. KEGG R07601.
- H(+) + [Dihydrolipoyllysine-residue (2-methylpropanoyl)transferase] S-(3-methylbutanoyl)dihydrolipoyllysine + Thiamine diphosphate <=> 3-Methyl-1-hydroxybutyl-TPP + Enzyme N6-(lipoyl)lysine in the intracellular. R07602 (EC 1.2.4.4), encoded by CpipJ_CPIJ011779 or CpipJ_CPIJ014532. KEGG R07602.
- dihydrolipoylprotein + isovaleryl-CoA <=> CoA + [Dihydrolipoyllysine-residue (2-methylpropanoyl)transferase] S-(3-methylbutanoyl)dihydrolipoyllysine in the intracellular. 3-methylbutanoyl-CoA:enzyme N6-(dihydrolipoyl)lysine S-(3-methylbutanoyl)transferase (EC 2.3.1.168), encoded by CpipJ_CPIJ006326. KEGG R04097.
- 3-hydroxy-2-isobutyrate + NAD(+) <=> H(+) + NADH(2-) + (S)-methylmalonate semialdehyde in the intracellular. 3-Hydroxy-2-methylpropanoate:NAD+ oxidoreductase (EC 1.1.1.31, 1.1.1.35), encoded by CpipJ_CPIJ006479 or CpipJ_CPIJ000400 or CpipJ_CPIJ015209. KEGG R05066.
- H2O + NAD(+) + (S)-methylmalonate semialdehyde <=> 2 H(+) + NADH(2-) + methylmalonate(2-) in the intracellular. (S)-Methylmalonate semialdehyde:NAD+ oxidoreductase (EC 1.2.1.3), encoded by CpipJ_CPIJ003432 or CpipJ_CPIJ007198 or CpipJ_CPIJ009438. KEGG R03869.
- H(+) + NADH(2-) + 2-methylacetoacetyl-CoA(4-) <=> (2S,3S)-3-hydroxy-2-methylbutanoyl-CoA(4-) + NAD(+) in the intracellular. (2S,3S)-3-hydroxy-2-methylbutanoyl-CoA:NAD+ oxidoreductase (EC 1.1.1.178, 1.1.1.35), encoded by CpipJ_CPIJ006479 or CpipJ_CPIJ014285. KEGG R04203.
- H2O + 2-methylbut-2-enoyl-CoA <=> (2S,3S)-3-hydroxy-2-methylbutanoyl-CoA(4-) in the intracellular. (2S,3S)-3-Hydroxy-2-methylbutanoyl-CoA hydro-liase (EC 4.2.1.17), encoded by CpipJ_CPIJ006455 or CpipJ_CPIJ014621 or CpipJ_CPIJ020263. KEGG R04204.
- H(+) + NADH(2-) + NH4(+) + 4-methyl-2-oxopentanoate <=> L-leucine zwitterion + H2O + NAD(+) in the intracellular. L-leucine:NAD+ oxidoreductase (deaminating) (EC 1.4.1.9), encoded by CpipJ_CPIJ015408. KEGG R01088.
- 4-methyl-2-oxopentanoate + L-glutamate <=> L-leucine zwitterion + 2-oxoglutarate in the intracellular. L-Leucine:2-oxoglutarate aminotransferase (EC 2.6.1.42, 2.6.1.6, 2.6.1.67), encoded by CpipJ_CPIJ015408. KEGG R01090.
- 3-methyl-2-oxobutanoate + L-glutamate <=> L-valine zwitterion + 2-oxoglutarate in the intracellular. L-Valine:2-oxoglutarate aminotransferase (EC 2.6.1.42, 2.6.1.6), encoded by CpipJ_CPIJ015408. KEGG R01214.
- 2-oxoglutarate + L-isoleucine zwitterion <=> (S)-3-methyl-2-oxovalerate + L-glutamate in the intracellular. L-Isoleucine:2-oxoglutarate aminotransferase (EC 2.6.1.42, 2.6.1.67), encoded by CpipJ_CPIJ015408. KEGG R02199.
- H2O + L-isoleucine zwitterion + dioxygen <=> NH4(+) + hydrogen peroxide + (S)-3-methyl-2-oxovalerate in the intracellular. L-Isoleucine:oxygen oxidoreductase (deaminating) (EC 1.4.3.2), encoded by CpipJ_CPIJ015408. KEGG R02197.
- H(+) + NADH(2-) + NH4(+) + 3-methyl-2-oxobutanoate <=> L-valine zwitterion + H2O + NAD(+) in the intracellular. L-Valine:NAD+ oxidoreductase(deaminating) (EC 1.4.1.23, 1.4.1.9), encoded by CpipJ_CPIJ015408. KEGG R01434.
- 2-oxoglutarate + (S)-3-aminoisobutyric acid zwitterion <=> L-glutamate + (S)-methylmalonate semialdehyde in the intracellular. L-3-amino-isobutanoate:2-oxoglutarate aminotransferase (EC 2.6.1.22), encoded by CpipJ_CPIJ008729. KEGG R04188.
- H(+) + ADP + phosphate + 3-methylglutaconyl-CoA <=> ATP + 3-methylbut-2-enoyl-CoA + bicarbonate in the intracellular. 3-Methylcrotonoyl-CoA:carbon-dioxide ligase (ADP-forming) (EC 6.4.1.4), encoded by CpipJ_CPIJ003841 or CpipJ_CPIJ009999. KEGG R04138.
- H2O + 3-methylbut-2-enoyl-CoA <=> 3-hydroxyisovaleryl-CoA in the intracellular. 3-Hydroxyisopentyl-CoA hydro-lyase (EC 4.2.1.17), encoded by CpipJ_CPIJ006455 or CpipJ_CPIJ014621 or CpipJ_CPIJ020263. KEGG R04137.
- H(+) + isovaleryl-CoA + FAD <=> H(+) + FADH2 + 3-methylbut-2-enoyl-CoA in the intracellular. 3-methylbutanoyl-CoA:(acceptor) 2,3-oxidoreductase (EC 1.3.8.4, 1.3.8.7, 1.3.99.10, 1.3.99.3), encoded by CpipJ_CPIJ014783 or CpipJ_CPIJ008217. KEGG R04095.
- AH2 + methacrylyl-CoA <=> isobutyryl-CoA + an oxidized electron acceptor in the intracellular. 2-methylpropanoyl-CoA:(acceptor) 2,3-oxidoreductase (EC 1.3.8.1, 1.3.8.7, 1.3.99.-, 1.3.99.12), encoded by CpipJ_CPIJ009148 or CpipJ_CPIJ008217 or CpipJ_CPIJ011631. KEGG R02661.
- AH2 + 2-methylbut-2-enoyl-CoA <=> 2-methylbutanoyl-CoA + an oxidized electron acceptor in the intracellular. (S)-2-methylbutanoyl-CoA:acceptor 2,3-oxidoreductase (EC 1.3.8.1, 1.3.8.7, 1.3.99.12, 1.3.99.2, 1.3.99.3), encoded by CpipJ_CPIJ009148 or CpipJ_CPIJ008217 or CpipJ_CPIJ011631. KEGG R03172.
- H2O + methacrylyl-CoA <=> (S)-3-hydroxyisobutyryl-CoA in the intracellular. (S)-3-Hydroxyisobutyryl-CoA hydro-lyase (EC 4.2.1.17), encoded by CpipJ_CPIJ006455 or CpipJ_CPIJ014621 or CpipJ_CPIJ020263. KEGG R04224.
- H2O + (S)-3-hydroxyisobutyryl-CoA <=> H(+) + CoA + 3-hydroxy-2-isobutyrate in the intracellular. (S)-3-Hydroxyisobutyryl-CoA hydrolase (EC 3.1.2.4), encoded by CpipJ_CPIJ012030. KEGG R05064.

Genes: CpipJ_CPIJ019726, CpipJ_CPIJ004049, CpipJ_CPIJ007338, CpipJ_CPIJ015227, CpipJ_CPIJ019232, CpipJ_CPIJ002065, CpipJ_CPIJ001976, CpipJ_CPIJ011934, CpipJ_CPIJ011779, CpipJ_CPIJ014532, CpipJ_CPIJ006767, CpipJ_CPIJ003841, CpipJ_CPIJ009999, CpipJ_CPIJ006455, CpipJ_CPIJ014621, CpipJ_CPIJ020263, CpipJ_CPIJ014783, CpipJ_CPIJ008217, CpipJ_CPIJ015408, CpipJ_CPIJ002342, CpipJ_CPIJ018065, CpipJ_CPIJ006479, CpipJ_CPIJ000400, CpipJ_CPIJ015209, CpipJ_CPIJ009148, CpipJ_CPIJ011631, CpipJ_CPIJ006326, CpipJ_CPIJ003432, CpipJ_CPIJ007198, CpipJ_CPIJ009438, CpipJ_CPIJ009984, CpipJ_CPIJ008729, CpipJ_CPIJ014285, CpipJ_CPIJ012030